AMP biosynthesis via de novo pathway in Buchananella hordeovulneris

Class: Purine metabolism. Proteins placed by automatic annotation (unreviewed entries).

Sub-pathway: AMP from IMP
Step 1 of 2: adenylosuccinate synthase (EC 6.3.4.4). Genes: purA (BSZ40_10240, A0A1Q5PU44)
  IMP + L-aspartate + GTP = N(6)-(1,2-dicarboxyethyl)-AMP + GDP + phosphate + 2 H(+) [RHEA:15753]
